Organism: Eucalyptus grandis. PlantSEED functional roles with their genes and reactions; genes were assigned by protein similarity to curated Arabidopsis enzymes.

Serine palmitoyltransferase (EC 2.3.1.50)
  genes: Eucgr.K02201.1
  L-Serine + H+ + Palmitoyl-CoA <=> CoA + CO2 + 3-Dehydrosphinganine
3-dehydrosphinganine reductase (EC 1.1.1.102)
  genes: Eucgr.B01114.1, Eucgr.B01113.1, Eucgr.B01115.1
  NADP + Sphinganine <=> NADPH + H+ + 3-Dehydrosphinganine
Sphinganine kinase (EC 2.7.1.91)
  genes: Eucgr.E03468.1, Eucgr.E03472.1
  ATP + Sphinganine <=> ADP + H+ + Sphinganine 1-phosphate
Sphinganine C(4)-monooxygenase (EC 1.14.13.169)
  genes: Eucgr.B03436.1, Eucgr.F02669.1
  NADPH + O2 + H+ + Sphinganine => H2O + NADP + Phytosphingosine
Dihydrosphingosine delta-4 desaturase (EC 1.14.99.-)
  genes: Eucgr.L02776.1, Eucgr.E03124.1
  Glucosyl-Ceramides <=> 2 H+ + Glucosyl-Cermaides
Inositol-phosphorylceramide synthase (EC 2.7.8.-)
  genes: Eucgr.K03013.1, Eucgr.J01955.1
  L-1-phosphatidyl-inositols + Plant-Ceramides-I <=> 1,2-Diacyl-sn-glycerol + Inositolphosphoryl-Ceramides
Monooxygenase
  genes: Eucgr.I00271.1, Eucgr.E03417.1, Eucgr.I00264.1, Eucgr.I00263.1, Eucgr.I00275.1, Eucgr.I00262.1, Eucgr.I00265.1, Eucgr.E03418.1, Eucgr.E03410.1, Eucgr.E03421.1, Eucgr.L03687.1, Eucgr.E03400.1, Eucgr.I00274.1, Eucgr.L02174.1, Eucgr.I00273.1, Eucgr.E03412.1
  Plant-Ceramides-I <=> Plant-Ceramides-II
Delta-8-sphingolipid desaturase (EC 1.14.19.4)
  genes: Eucgr.C00655.1, Eucgr.D02331.1
  Plant-Ceramides-III <=> 2 H+ + Plant-Ceramides-IV
Ceramide kinase (EC 2.7.1.138)
  genes: Eucgr.K00133.1
  ATP + Plant-Ceramides-I <=> ADP + H+ + Plant-Ceramide-Phosphate

PlantSEED subsystem: Sphingolipid biosynthesis.
Class: Lipids
MetaCyc pathways covered: sphingolipid biosynthesis (plants)